Organism: Cedecea lapagei. Proteins placed by automatic annotation (unreviewed entries).

Member: tRNA (guanine(46)-N(7))-methyltransferase (EC 2.1.1.33). Genes: trmB (NCTC11466_00580, A0A3S4J9C5)
  guanosine(46) in tRNA + S-adenosyl-L-methionine = N(7)-methylguanosine(46) in tRNA + S-adenosyl-L-homocysteine [RHEA:42708]

Pathway: N(7)-methylguanine-tRNA biosynthesis (trna modification) in Cedecea lapagei.
